Cyanoamino acid metabolism - Planococcus plakortidis
KEGG pathway ppla00460
Organism: Planococcus plakortidis (Prokaryotes > Bacteria > Bacilli > Planococcus)
The steps and any description are KEGG's general ones. This genome's genes are matched to them by orthology.
Class: Metabolism > Metabolism of other amino acids

## Reactions
  L-Asparagine => L-Aspartate. L-Asparagine + H2O <=> L-Aspartate + Ammonia (R00485, EC 3.5.1.1). Catalysed by L-asparaginase: BBI15_04795.
  3-Cyano-L-alanine => gamma-Glutamyl-beta-cyanoalanine. 3-Cyano-L-alanine + L-Glutamate <=> gamma-Glutamyl-beta-cyanoalanine + H2O (R03970, EC 2.3.2.2). Catalysed by gamma-glutamyltranspeptidase / glutathione hydrolase: BBI15_10920.
  3-Aminopropiononitrile => gamma-Glutamyl-beta-aminopropiononitrile. 3-Aminopropiononitrile + L-Glutamate <=> gamma-Glutamyl-beta-aminopropiononitrile + H2O (R03971, EC 2.3.2.2). Catalysed by gamma-glutamyltranspeptidase / glutathione hydrolase: BBI15_10920.
  Glycine <=> L-Serine. 5,10-Methylenetetrahydrofolate + Glycine + H2O <=> Tetrahydrofolate + L-Serine (R00945, EC 2.1.2.1). Catalysed by glycine hydroxymethyltransferase: BBI15_08230.
